Transport, extracellular in Verminephrobacter eiseniae EF01 2
Subsystem of EMBL GEMs Verminephrobacter eiseniae EF01 2, a genome-scale metabolic model of Verminephrobacter eiseniae EF01 2. It holds 28 reactions and 14 genes.
The model file names no subsystems; reactions are grouped by the subsystem or pathway that their identifiers have in BiGG, VMH, KEGG or MetaCyc, so a group may be only a fragment of its pathway.

1. 4 aminobutyrate reversible transport in via proton symport (ABUTt2r)
   4-Aminobutanoate [extracellular space] + H+ [extracellular space] ⇌ 4-Aminobutanoate [cytosol] + H+ [cytosol]
   Genes: WP_011810564.1

2. Acetoacetate transport via proton symport (ACACt2)
   Acetoacetate [extracellular space] + H+ [extracellular space] ⇌ Acetoacetate [cytosol] + H+ [cytosol]
   Genes: WP_011811891.1

3. Acetaldehyde reversible transport (ACALDt)
   Acetaldehyde [extracellular space] ⇌ Acetaldehyde [cytosol]
   Genes: none (spontaneous)

4. L arganine reversible transport via proton symport (ARGt2r)
   L-Arginine [extracellular space] + H+ [extracellular space] → L-Arginine [cytosol] + H+ [cytosol]
   Genes: WP_011810564.1

5. ARGtiDF (ARGt5r)
   L-Arginine [extracellular space] ⇌ L-Arginine [cytosol]
   Genes: WP_041949777.1

6. Aspartate transport via proton symport (2 H) (ASPt2_2)
   L-Aspartate [extracellular space] + 2 H+ [extracellular space] → L-Aspartate [cytosol] + 2 H+ [cytosol]
   Genes: WP_011809599.1

7. Butyrate transport via proton symport, reversible (BUTt2r)
   Butyrate (n-C4:0) [extracellular space] + H+ [extracellular space] ⇌ Butyrate (n-C4:0) [cytosol] + H+ [cytosol]
   Genes: WP_011811891.1

8. Benzoate transport (diffusion) (BZt)
   Benzoate [extracellular space] ⇌ Benzoate [cytosol]
   Genes: none (spontaneous)

9. Lysine/Cadaverine antiporter (CADVt)
   1,5-Diaminopentane [cytosol] + H+ [extracellular space] + L-Lysine [extracellular space] → H+ [cytosol] + L-Lysine [cytosol] + 1,5-Diaminopentane [extracellular space]

10. LYStiDF (LYSt5r)
   L-Lysine [extracellular space] ⇌ L-Lysine [cytosol]
   Genes: WP_041949777.1

11. CO2 transporter via diffusion (CO2t)
   CO2 [extracellular space] ⇌ CO2 [cytosol]
   Genes: none (spontaneous)

12. Ethanolamine transport via diffusion  extracellular (ETHAt)
   Ethanolamine [extracellular space] ⇌ Ethanolamine [cytosol]

13. Fumarate transport via proton symport (2 H) (FUMt2_2)
   Fumarate [extracellular space] + 2 H+ [extracellular space] → Fumarate [cytosol] + 2 H+ [cytosol]
   Genes: WP_011809599.1

14. H2O transport via diffusion (H2Ot)
   H2O [extracellular space] ⇌ H2O [cytosol]
   Genes: none (spontaneous)

15. H2St
   Hydrogen sulfide [extracellular space] ⇌ Hydrogen sulfide [cytosol]
   Genes: none (spontaneous)

16. Potassium reversible transport  via proton symport (Kt2r)
   H+ [extracellular space] + Potassium [extracellular space] → H+ [cytosol] + Potassium [cytosol]
   Genes: WP_083758639.1

17. L lactate reversible transport via proton symport (L_LACt2r)
   H+ [extracellular space] + L-Lactate [extracellular space] ⇌ H+ [cytosol] + L-Lactate [cytosol]
   Genes: WP_011812416.1

18. Malate transport via proton symport (2 H) (MALt2_2)
   2 H+ [extracellular space] + L-Malate [extracellular space] → 2 H+ [cytosol] + L-Malate [cytosol]
   Genes: WP_011809599.1

19. Sodium proton antiporter  HNA is 11 (NAt3_1)
   Sodium [cytosol] + H+ [extracellular space] → H+ [cytosol] + Sodium [extracellular space]
   Genes: WP_011811599.1 or WP_011811601.1 or WP_011811603.1 or WP_041951046.1

20. Ammonia reversible transport (NH4t)
   Ammonium [extracellular space] ⇌ Ammonium [cytosol]
   Genes: WP_011811035.1 (can also be spontaneous)

21. NO transport (diffusion) (NOt)
   Nitric oxide [extracellular space] ⇌ Nitric oxide [cytosol]

22. O2 transport  diffusion (O2t)
   O2 [extracellular space] ⇌ O2 [cytosol]
   Genes: none (spontaneous)

23. Ornithine transport via diffusion (ORNt)
   Ornithine [extracellular space] ⇌ Ornithine [cytosol]
   Genes: WP_041949777.1

24. L proline reversible transport via proton symport (PROt2r)
   H+ [extracellular space] + L-Proline [extracellular space] ⇌ H+ [cytosol] + L-Proline [cytosol]
   Genes: WP_011809030.1 or WP_011810476.1 or WP_011810564.1

25. Pyridoxine transport via diffusion (PYDXNtr)
   Pyridoxine [extracellular space] ⇌ Pyridoxine [cytosol]

26. Pyruvate transport in via proton symport (PYRt2)
   H+ [extracellular space] + Pyruvate [extracellular space] ⇌ H+ [cytosol] + Pyruvate [cytosol]
   Genes: WP_011812416.1

27. Spermidine transport out via proton antiport (SPMDt3)
   Spermidine [cytosol] + H+ [extracellular space] → H+ [cytosol] + Spermidine [extracellular space]
   Genes: WP_083758583.1

28. Succinate transport via proton symport (2 H) (SUCCt2_2)
   2 H+ [extracellular space] + Succinate [extracellular space] → 2 H+ [cytosol] + Succinate [cytosol]
   Genes: WP_011809599.1